Organism: Paracoccus alkanivorans. Proteins placed by automatic annotation (unreviewed entries).

Sub-pathway: glutathione from L-cysteine and L-glutamate
Step 2 of 2: glutathione synthase (EC 6.3.2.3). Genes: gshB (C9E81_06315, A0A3M0MKW6)
  gamma-L-glutamyl-L-cysteine + glycine + ATP = glutathione + ADP + phosphate + H(+) [RHEA:13557]

Pathway: glutathione biosynthesis (sulfur metabolism) in Paracoccus alkanivorans.
